Menaquinone biosynthesis in Bacillus pumilus SAFR-032

Class: Quinol/quinone metabolism. Proteins placed by automatic annotation (unreviewed entries).

Sub-pathway: menaquinol from 1,4-dihydroxy-2-naphthoate
Step 1 of 2: 1,4-dihydroxy-2-naphthoate polyprenyltransferase (EC 2.5.1.74). Genes: menA (BPUM_2720, A8FGL1)
  an all-trans-polyprenyl diphosphate + 1,4-dihydroxy-2-naphthoate + H(+) = a 2-demethylmenaquinol + CO2 + diphosphate [RHEA:26478]

Not placed at a step:
Member: o-succinylbenzoate synthase (EC 4.2.1.113). Genes: menC (BPUM_2714, A8FGK5)
  (1R,6R)-6-hydroxy-2-succinyl-cyclohexa-2,4-diene-1-carboxylate = 2-succinylbenzoate + H2O [RHEA:10196]
Member: isochorismate synthase (EC 5.4.4.2). Genes: menF (BPUM_2719, A8FGL0)
  chorismate = isochorismate [RHEA:18985]
Member: 2-succinyl-6-hydroxy-2,4-cyclohexadiene-1-carboxylate synthase (EC 4.2.99.20). Genes: menH (BPUM_2717, A8FGK8)
  5-enolpyruvoyl-6-hydroxy-2-succinyl-cyclohex-3-ene-1-carboxylate = (1R,6R)-6-hydroxy-2-succinyl-cyclohexa-2,4-diene-1-carboxylate + pyruvate [RHEA:25597]
Member: 1,4-dihydroxy-2-naphthoyl-CoA synthase (EC 4.1.3.36). Genes: menB (BPUM_2716, A8FGK7)
  2-succinylbenzoyl-CoA + H(+) = 1,4-dihydroxy-2-naphthoyl-CoA + H2O [RHEA:26562]
